Pectin degradation in Laccaria amethystina LaAM-08-1

Class: Glycan metabolism. Proteins placed by automatic annotation (unreviewed entries).

Sub-pathway: 2-dehydro-3-deoxy-D-gluconate from pectin
Step 1 of 5: pectinesterase (EC 3.1.1.11). Genes: K443DRAFT_5167 (A0A0C9Y0Y0), K443DRAFT_672897 (A0A0C9Y2H6)
  [(1->4)-alpha-D-galacturonosyl methyl ester](n) + n H2O = [(1->4)-alpha-D-galacturonosyl](n) + n methanol + n H(+) [RHEA:22380]
